Lipopolysaccharide biosynthesis in Caballeronia temeraria

Class: Bacterial outer membrane biogenesis. Proteins placed by automatic annotation (unreviewed entries).

Member: 3-deoxy-8-phosphooctulonate synthase (EC 2.5.1.55). Genes: kdsA (AWB76_04431, A0A158BN59)
  D-arabinose 5-phosphate + phosphoenolpyruvate + H2O = 3-deoxy-alpha-D-manno-2-octulosonate-8-phosphate + phosphate [RHEA:14053]
